Pathway: Proximal tubule bicarbonate reclamation - Macaca nemestrina (pig-tailed macaque)
KEGG pathway mni04964
Organism: Macaca nemestrina (pig-tailed macaque) (Eukaryotes > Animals > Mammals > Primates)
Genes are placed on KEGG's reference pathway by orthology. The organism may not use every step.
Class: Organismal Systems > Excretory system

One of the major tasks of the renal proximal tubule (PT) is to secrete acid into the tubule lumen, thereby reabsorbing approximately 80% of the filtered bicarbonate (HCO3(-)), as well as generating "new HCO3(-)" for regulating blood pH. In the tubular lumen, filtered HCO3(-) combines with H(+) in a reaction catalyzed by CA IV. The CO2 thus produced rapidly diffuses into the tubular cells and is combined with water to produce intracellular H(+) and HCO3(-), catalyzed by soluble cytoplasmic CA II. HCO3(-) is then cotransported with Na(+) into blood via the NBC-1. The intracellular H(+) produced by CA II is secreted into the tubular lumen predominantly via the NHE-3. The PT creates the "new HCO3(-)" by taking glutamine and metabolizing it to two molecules each of NH4(+) and HCO3(-). The NH4(+) is excreted into the tubular lumen, and the HCO3(-) , which is "new HCO3(-) ," is returned to the blood, where it replaces the HCO3(-) lost earlier in the titration of nonvolatile acids.

## Genes
* MDH1 (105465129): malate dehydrogenase, cytoplasmic [K00025; EC 1.1.1.37]
* 105468145: LOW QUALITY PROTEIN: glutamate dehydrogenase 1, mitochondrial-like [K00261; EC 1.4.1.3]
* 105481312: glutamate dehydrogenase 1, mitochondrial-like [K00261; EC 1.4.1.3]
* 105486695: glutamate dehydrogenase 1, mitochondrial [K00261; EC 1.4.1.3]
* GLS (105468205): glutaminase kidney isoform, mitochondrial isoform X1 [K01425; EC 3.5.1.2]
* GLS2 (105474135): glutaminase liver isoform, mitochondrial isoform X1 [K01425; EC 3.5.1.2]
* FXYD2 (105476427): sodium/potassium-transporting ATPase subunit gamma isoform X1 [K01538]
* ATP1A1 (105479125): sodium/potassium-transporting ATPase subunit alpha-1 isoform X1 [K01539; EC 7.2.2.13]
* ATP1A3 (105495619): sodium/potassium-transporting ATPase subunit alpha-3 [K01539; EC 7.2.2.13]
* ATP1A2 (105498164): sodium/potassium-transporting ATPase subunit alpha-2 [K01539; EC 7.2.2.13]
* ATP1A4 (105498166): sodium/potassium-transporting ATPase subunit alpha-4 [K01539; EC 7.2.2.13]
* ATP1B4 (105468413): protein ATP1B4 isoform X1 [K01540]
* ATP1B3 (105469989): sodium/potassium-transporting ATPase subunit beta-3 isoform X1 [K01540]
* ATP1B2 (105473682): sodium/potassium-transporting ATPase subunit beta-2 [K01540]
* ATP1B1 (105493025): sodium/potassium-transporting ATPase subunit beta-1 [K01540]
* PCK1 (105470606): phosphoenolpyruvate carboxykinase, cytosolic [GTP] [K01596; EC 4.1.1.32]
* PCK2 (105477850): phosphoenolpyruvate carboxykinase [GTP], mitochondrial isoform X1 [K01596; EC 4.1.1.32]
* AQP1 (105475816): aquaporin-1 isoform X1 [K09864]
* SLC9A3 (105483376): sodium/hydrogen exchanger 3-like [K12040]
* SLC4A4 (105477324): electrogenic sodium bicarbonate cotransporter 1 isoform X1 [K13575]
* SLC38A3 (105480472): sodium-coupled neutral amino acid transporter 3 [K13576]
* SLC25A10 (105469307): mitochondrial dicarboxylate carrier isoform X1 [K13577]
* CA2 (105477141): carbonic anhydrase 2 [K18245; EC 4.2.1.1]
* CA4 (105476870): carbonic anhydrase 4 [K18246; EC 4.2.1.1]
